# Amino sugar and nucleotide sugar metabolism - Oceanisphaera avium
KEGG pathway ocm00520
Organism: Oceanisphaera avium (Prokaryotes > Bacteria > other Gammaproteobacteria > Oceanisphaera)
Projected from a reference pathway through KEGG orthologs, so not all of it need apply to this organism.
Class: Metabolism > Carbohydrate metabolism

[UDP-MurNAc biosynthesis, Fru-6P => UDP-MurNAc (module M00995, complete in this genome)]
1. D-Fructose 6-phosphate => D-Glucosamine 6-phosphate. L-Glutamine + D-Fructose 6-phosphate <=> L-Glutamate + D-Glucosamine 6-phosphate (R00768, EC 2.6.1.16). Catalysed by glutamine---fructose-6-phosphate transaminase (isomerizing): CBP12_10185.
2. D-Glucosamine 6-phosphate <=> alpha-D-Glucosamine 1-phosphate. alpha-D-Glucosamine 1-phosphate <=> D-Glucosamine 6-phosphate (R02060, EC 5.4.2.10). Catalysed by phosphoglucosamine mutase: CBP12_05060.
3. alpha-D-Glucosamine 1-phosphate => N-Acetyl-alpha-D-glucosamine 1-phosphate. Acetyl-CoA + alpha-D-Glucosamine 1-phosphate <=> CoA + N-Acetyl-alpha-D-glucosamine 1-phosphate (R05332, EC 2.3.1.157). Catalysed by bifunctional UDP-N-acetylglucosamine pyrophosphorylase / glucosamine-1-phosphate N-acetyltransferase: CBP12_10190.
4. N-Acetyl-alpha-D-glucosamine 1-phosphate => UDP-N-acetyl-alpha-D-glucosamine. UTP + N-Acetyl-alpha-D-glucosamine 1-phosphate <=> Diphosphate + UDP-N-acetyl-alpha-D-glucosamine (R00416, EC 2.7.7.23). Catalysed by bifunctional UDP-N-acetylglucosamine pyrophosphorylase / glucosamine-1-phosphate N-acetyltransferase: CBP12_10190.
5. UDP-N-acetyl-alpha-D-glucosamine => UDP-N-acetyl-3-(1-carboxyvinyl)-D-glucosamine. Phosphoenolpyruvate + UDP-N-acetyl-alpha-D-glucosamine <=> UDP-N-acetyl-3-(1-carboxyvinyl)-D-glucosamine + Orthophosphate (R00660, EC 2.5.1.7). Catalysed by UDP-N-acetylglucosamine 1-carboxyvinyltransferase: CBP12_12190.
6. UDP-N-acetyl-3-(1-carboxyvinyl)-D-glucosamine => UDP-N-acetylmuramate. UDP-N-acetylmuramate + NAD+ <=> UDP-N-acetyl-3-(1-carboxyvinyl)-D-glucosamine + NADH + H+ (R03191, EC 1.3.1.98). Catalysed by UDP-N-acetylmuramate dehydrogenase: CBP12_09045. Alternatively: UDP-N-acetylmuramate + NADP+ <=> UDP-N-acetyl-3-(1-carboxyvinyl)-D-glucosamine + NADPH + H+ (R03192, EC 1.3.1.98). Catalysed by UDP-N-acetylmuramate dehydrogenase: CBP12_09045.

[UDP-Glc biosynthesis, Glc => UDP-Glc (module M00549, partly present)]
1. alpha-D-Glucose => alpha-D-Glucose 6-phosphate. Reaction R01786 or R02189. No gene is listed for this step.
2. alpha-D-Glucose 6-phosphate <=> D-Glucose 1-phosphate. D-Glucose 1-phosphate <=> alpha-D-Glucose 6-phosphate (R00959, EC 5.4.2.2). Catalysed by phosphoglucomutase: CBP12_01990.
3. D-Glucose 1-phosphate <=> UDP-glucose. UTP + D-Glucose 1-phosphate <=> Diphosphate + UDP-glucose (R00289, EC 2.7.7.9). Catalysed by UTP--glucose-1-phosphate uridylyltransferase: CBP12_01380.

[UDP-Xyl/L-Ara biosynthesis, UDP-Glc => UDP-Xyl => UDP-L-Ala (module M00997, partly present)]
1. UDP-glucose => UDP-glucuronate. UDP-glucose + H2O + 2 NAD+ <=> UDP-glucuronate + 2 NADH + 2 H+ (R00286, EC 1.1.1.22). Catalysed by UDPglucose 6-dehydrogenase: CBP12_00555.
2. UDP-glucuronate => UDP-D-xylose. UDP-glucuronate <=> UDP-D-xylose + CO2 (R01384, EC 4.1.1.35). Catalysed by UDP-glucuronate decarboxylase: CBP12_00440.
3. UDP-D-xylose <=> UDP-L-arabinose. Reaction R01473. No gene is listed for this step.

[UDP-MurNAc biosynthesis, anhMurNAc => UDP-MurNAc (module M00996, partly present)]
1. 1,6-Anhydro-N-acetyl-beta-muramate => N-Acetylmuramic acid 6-phosphate. ATP + 1,6-Anhydro-N-acetyl-beta-muramate + H2O <=> ADP + N-Acetylmuramic acid 6-phosphate (R12755, EC 2.7.1.170). Catalysed by anhydro-N-acetylmuramic acid kinase: CBP12_09530.
2. N-Acetylmuramic acid 6-phosphate => N-Acetylmuramate. N-Acetylmuramic acid 6-phosphate + H2O <=> N-Acetylmuramate + Orthophosphate (R11785, EC 3.1.3.105). Catalysed by N-acetyl-D-muramate 6-phosphate phosphatase: CBP12_01855.
3. N-Acetylmuramate => N-Acetylmuramic acid alpha-1-phosphate. Reaction R11024. No gene is listed for this step.
4. N-Acetylmuramic acid alpha-1-phosphate => UDP-N-acetylmuramate. Reaction R11025. No gene is listed for this step.

[GDP-Man biosynthesis, Man => GDP-Man (module M01015, partly present)]
1. D-Mannose => D-Mannose 6-phosphate. Reaction R01326. No gene is listed for this step.
2. D-Mannose 6-phosphate <=> D-Mannose 1-phosphate (R01818, EC 5.4.2.8). Catalysed by phosphomannomutase: CBP12_12900.
3. D-Mannose 1-phosphate <=> GDP-mannose. GTP + D-Mannose 1-phosphate <=> Diphosphate + GDP-mannose (R00885, EC 2.7.7.13). Catalysed by mannose-1-phosphate guanylyltransferase: CBP12_12880.

[Further reactions]
  N-Acetyl-D-glucosamine => N-Acetyl-D-glucosamine 6-phosphate. ATP + N-Acetyl-D-glucosamine <=> ADP + N-Acetyl-D-glucosamine 6-phosphate (R01201, EC 2.7.1.59). Catalysed by N-acetylglucosamine kinase: CBP12_04890.
  UDP-alpha-D-galactose <=> UDP-alpha-D-galactofuranose (R00505, EC 5.4.99.9). Catalysed by UDP-galactopyranose mutase: CBP12_08540.
  D-Glucosamine 6-phosphate => D-Fructose 6-phosphate. D-Glucosamine 6-phosphate + H2O <=> D-Fructose 6-phosphate + Ammonia (R00765, EC 3.5.99.6). Catalysed by glucosamine-6-phosphate deaminase: CBP12_02090.
  N-Acetyl-D-glucosamine 6-phosphate => D-Glucosamine 6-phosphate. N-Acetyl-D-glucosamine 6-phosphate + H2O <=> D-Glucosamine 6-phosphate + Acetate (R02059, EC 3.5.1.25). Catalysed by N-acetylglucosamine-6-phosphate deacetylase: CBP12_02085.
  N-Acetyl-D-glucosamine => N-Acetyl-D-glucosamine 6-phosphate. Protein N(pi)-phospho-L-histidine + N-Acetyl-D-glucosamine <=> Protein histidine + N-Acetyl-D-glucosamine 6-phosphate (R05199, EC 2.7.1.193). Catalysed by sugar PTS system EIIA component: CBP12_06960.
  Chitobiose => N-Acetyl-D-glucosamine. Chitobiose + H2O <=> 2 N-Acetyl-D-glucosamine (R00022, EC 3.2.1.52). Catalysed by beta-N-acetylhexosaminidase: CBP12_01585.
  N-Acetylmuramic acid 6-phosphate <=> N-Acetyl-D-glucosamine 6-phosphate. (R)-Lactate + N-Acetyl-D-glucosamine 6-phosphate <=> N-Acetylmuramic acid 6-phosphate + H2O (R08555, EC 4.2.1.126). Catalysed by N-acetylmuramic acid 6-phosphate etherase: CBP12_09535.
  N-Acetylmuramate => N-Acetylmuramic acid 6-phosphate. N-Acetylmuramate + Protein N(pi)-phospho-L-histidine <=> N-Acetylmuramic acid 6-phosphate + Protein histidine (R08559, EC 2.7.1.192). Catalysed by sugar PTS system EIIA component: CBP12_06960.
  alpha-D-Glucose 6-phosphate <=> beta-D-Fructose 6-phosphate (R02740, EC 5.3.1.9). Catalysed by glucose-6-phosphate isomerase: CBP12_00590.
  alpha-D-Glucose 6-phosphate <=> D-Fructose 6-phosphate (R13199, EC 5.3.1.9). Catalysed by glucose-6-phosphate isomerase: CBP12_00590.
  UDP-L-arabinose <=> UDP-L-arabinofuranose (R09009, EC 5.4.99.9). Catalysed by UDP-galactopyranose mutase: CBP12_08540.
  D-Glucose => alpha-D-Glucose 6-phosphate. Protein N(pi)-phospho-L-histidine + D-Glucose <=> Protein histidine + alpha-D-Glucose 6-phosphate (R02738, EC 2.7.1.199). Catalysed by sugar PTS system EIIA component: CBP12_06960.

[Compounds on the reference map, across all species]
UDP-glucose; D-Glucose; UDP-N-acetyl-alpha-D-glucosamine; UDP-alpha-D-galactose; D-Fructose 6-phosphate; D-Fructose; GDP-mannose; D-Glucose 1-phosphate; CMP-N-acetylneuraminate; N-Acetyl-D-glucosamine; D-Mannose; UDP-glucuronate; D-Xylose; UDP-D-xylose; D-Glucuronate; UDP-N-acetyl-D-galactosamine; D-Arabinose; L-Arabinose; alpha-D-Glucose; N-Acetylneuraminate; D-Mannose 6-phosphate; GDP-L-fucose; D-Glucosamine; D-Galacturonate; D-Glucosamine 6-phosphate; N-Acetyl-D-glucosamine 6-phosphate; GDP-glucose; alpha-D-Galactose 1-phosphate; Chitin; ADP-glucose; CDP-glucose; UDP-D-galacturonate; D-Mannose 1-phosphate; N-Acetyl-D-mannosamine; alpha-D-Glucose 6-phosphate; Pectin; Chitosan; UDP-L-arabinose; GDP-D-mannuronate; alpha-D-Galactose; Ferricytochrome b5; Ferrocytochrome b5; L-Fucose; UDP-N-acetylmuramate; N-Acetyl-D-galactosamine; UDP-N-acetyl-D-mannosamine; CDP-4-dehydro-6-deoxy-D-glucose; GDP-4-dehydro-6-deoxy-D-mannose; UDP-apiose; Chitobiose; CDP-abequose; UDP-L-rhamnose; GDP-L-galactose; 1,4-beta-D-Xylan; Arabinan; N-Acetylmuramate; GDP-6-deoxy-D-talose; L-Fucose 1-phosphate; GDP-6-deoxy-D-mannose; N-Glycoloyl-neuraminate; CDP-3,6-dideoxy-D-glucose; CDP-3,6-dideoxy-D-mannose; CMP-N-glycoloylneuraminate; UDP-alpha-D-galactofuranose; beta-L-Arabinose 1-phosphate; 1-Phospho-alpha-D-galacturonate; UDP-4-dehydro-6-deoxy-D-glucose; N-Acetyl-D-mannosamine 6-phosphate; CDP-4-dehydro-3,6-dideoxy-D-glucose; N-Acetyl-alpha-D-glucosamine 1-phosphate; UDP-N-acetyl-2-amino-2-deoxy-D-glucuronate; UDP-2-acetamido-4-dehydro-2,6-dideoxyglucose; UDP-2-acetamido-4-amino-2,4,6-trideoxy-alpha-D-glucose; UDP-N-acetyl-3-(1-carboxyvinyl)-D-glucosamine; D-Glucuronate 1-phosphate; D-Glucosaminide; alpha-D-Glucosamine 1-phosphate; UDP-N-acetyl-D-mannosaminouronate; N-Acetylneuraminate 9-phosphate; D-Galactosamine 6-phosphate; UDP-6-sulfoquinovose; UDP-N-acetyl-D-galactosaminuronic acid; GDP-L-gulose; UDP-L-Ara4N; UDP-L-Ara4FN; UDP-L-Ara4O; Undecaprenyl phosphate alpha-L-Ara4FN; Undecaprenyl phosphate alpha-L-Ara4N; alpha-D-Arabinopyranose 1-phosphate; N-Acetylmuramic acid 6-phosphate; GDP-D-arabinopyranose; CDP-4-dehydro-3,6-dideoxy-D-glucose epimer; CDP-ascarylose; UDP-4-keto-rhamnose; N-Acetyl-alpha-D-galactosamine 1-phosphate; UDP-L-arabinofuranose; UDP-2,3-diacetamido-2,3-dideoxy-alpha-D-glucuronate; UDP-2,3-diacetamido-2,3-dideoxy-alpha-D-mannuronate; 1,6-Anhydro-N-acetyl-beta-muramate; UDP-2-acetamido-2,6-dideoxy-beta-L-arabino-hexos-4-ulose; UDP-4-amino-4,6-dideoxy-N-acetyl-beta-L-altrosamine; UDP-2,4-bis(acetamido)-2,4,6-trideoxy-beta-L-altropyranose; 2,4-Bis(acetamido)-2,4,6-trideoxy-beta-L-altropyranose; Pseudaminic acid; CMP-pseudaminic acid; UDP-N,N'-diacetylbacillosamine; UDP-2-acetamido-3-amino-2,3-dideoxy-alpha-D-glucuronate; UDP-2-acetamido-2-deoxy-alpha-D-ribo-hex-3-uluronate; N,N'-Diacetyllegionaminate; CMP-N,N'-diacetyllegionaminate; 2,4-Diacetamido-2,4,6-trideoxy-D-mannopyranose; GDP-4-amino-4,6-dideoxy-alpha-D-mannose; GDP-4-acetamido-4,6-dideoxy-alpha-D-mannose; 3-Deoxy-D-glycero-D-galacto-non-2-ulopyranosonate; N-Acetylmuramic acid alpha-1-phosphate; 3-Deoxy-D-glycero-D-galacto-non-2-ulopyranosonate 9-phosphate; CMP-3-deoxy-D-glycero-D-galacto-non-2-ulopyranosonate; alpha-D-Galactosamine 1-phosphate

[Modules complete in this genome]
  UDP-GlcNAc biosynthesis, prokaryotes, Fru-6P => UDP-GlcNAc (M00909)
  UDP-MurNAc biosynthesis, Fru-6P => UDP-MurNAc (M00995)

[Related pathways]
  Glycolysis / Gluconeogenesis; Pentose and glucuronate interconversions; Fructose and mannose metabolism; Galactose metabolism; Starch and sucrose metabolism; Polyketide sugar unit biosynthesis; Acarbose and validamycin biosynthesis; Lipopolysaccharide biosynthesis; Peptidoglycan biosynthesis
